DTDP-L-rhamnose biosynthesis in Marinomonas profundimaris

Class: Carbohydrate biosynthesis. Proteins placed by automatic annotation (unreviewed entries).

Member: dTDP-4-dehydrorhamnose 3,5-epimerase (EC 5.1.3.13). Genes: D104_05700 (W1S084)
  dTDP-4-dehydro-6-deoxy-alpha-D-glucose = dTDP-4-dehydro-beta-L-rhamnose [RHEA:16969]
Member: dTDP-4-dehydrorhamnose reductase (EC 1.1.1.133). Genes: D104_05005 (W1S0G7), D104_05695 (W1S2Q6)
  dTDP-beta-L-rhamnose + NADP(+) = dTDP-4-dehydro-beta-L-rhamnose + NADPH + H(+) [RHEA:21796]
